Organism: Bradyrhizobium oligotrophicum S58. Proteins placed by automatic annotation (unreviewed entries).

Member: pyruvate, water dikinase (EC 2.7.9.2). Genes: S58_59640 (M4ZEK0), S58_10740 (M4ZLI5)
  pyruvate + ATP + H2O = phosphoenolpyruvate + AMP + phosphate + 2 H(+) [RHEA:11364]
Member: triose-phosphate isomerase (EC 5.3.1.1). Genes: tpiA (S58_35270, M4ZTA0)
  D-glyceraldehyde 3-phosphate = dihydroxyacetone phosphate [RHEA:18585]
Member: phosphoenolpyruvate carboxykinase (ATP) (EC 4.1.1.49). Genes: pckA (S58_68760, M4ZG59)
  oxaloacetate + ATP = phosphoenolpyruvate + ADP + CO2 [RHEA:18617]

Pathway: gluconeogenesis (carbohydrate biosynthesis) in Bradyrhizobium oligotrophicum S58.
